alanine biosynthesis III

Organism: Solanum lycopersicum
Source: LycoCyc Gramene table (computationally predicted pathway/genome database)

Identifier: PWY0-1021
Pathway class: L-alanine Biosynthesis
Evidence in the reference record: experimental

Summary (from the reference record of this pathway):
General background: The formation of alanine, one of the most abundant amino acids in plants can be synthesized in plants via two pathways; the formation of alanine from pyruvate (see alanine biosynthesis II) and the usage of L-cysteine as a substrate to produce L-alanine and elemental sulfur (this pathway). The enzyme catalyzing the latter, i.e. cysteine desulfurases are essential enzymes which have been found to be required in all living organisms for the synthesis of iron-sulfur (Fe-S) clusters (for review see [PMID 15951221]). Beside the formation of those Fe-S clusters the cysteine desulfurases are involved in a number of more unspecific functions through their sulfur transferase activity. Most notably is their involvement in the PWY-5354-ARA and superpathway of thiamine diphosphate biosynthesis I which constitute cofactors essential for numerous reactions in plants (e.g. [PMID 11578927] as well as their participation in photosynthetic processes About the pathway: Arabidopsis thaliana contains two cysteine desulfurases located in mitochondria and chloroplasts. The plastidic cysteine desulfurase, i.e. NFS2 (AT1G08490) has been investigated in some detail revealing the involvement of the enzyme in Fe-S cluster biosynthesis and/or Selenium metabolism [PMID 12033984] [PMID 12427997]. The mitochondrial form of cysteine desulfurase, i.e. NFS1 (AT5G65720) has been discussed as a proof for the existence of a conserved Fe/S-cluster biosynthesis in mitochondria which is probably linked to intracellular iron homeostasis [PMID 11158531]. Proteins involved in the sulfur (SUF) protein-mediated Fe-S cluster biogenesis such as AtSufE have been shown to induce both the mitochondrial and the plastidic form of cysteine desulfursase [PMID 16437155]. Silencing of the plastidic cysteine desulfurase did not influence the mitochondrial form corroborating the finding that mitochondria and chloroplasts have separate, crucial cysteine desulfurases and Fe-S cluster assembly mechanisms [PMID 17372218].

Reactions in order:
1. L-cysteine + an [L-cysteine desulfurase]-L-cysteine <=> L-alanine + an [L-cysteine desulfurase]-S-sulfanyl-L-cysteine (EC 2.8.1.7; RXN0-308)
   enzyme: selenocysteine lyase||cysteine desulfurase, encoded by SGN-U583448, SGN-U570645
   enzyme: cysteine desulfurase, encoded by SGN-U580713

Genes (3): SGN-U583448, SGN-U580713, SGN-U570645
